L-leucine biosynthesis in Alkalilimnicola ehrlichii MLHE-1

Class: Amino-acid biosynthesis. Proteins placed by automatic annotation (unreviewed entries).

Sub-pathway: L-leucine from 3-methyl-2-oxobutanoate
Step 1 of 4: 2-isopropylmalate synthase (EC 2.3.3.13). Genes: leuA (Mlg_0551, Q0AB82)
  3-methyl-2-oxobutanoate + acetyl-CoA + H2O = (2S)-2-isopropylmalate + CoA + H(+) [RHEA:21524]
Step 3 of 4: 3-isopropylmalate dehydrogenase (EC 1.1.1.85). Genes: leuB (Mlg_1230, Q0A9A8)
  (2R,3S)-3-isopropylmalate + NAD(+) = 4-methyl-2-oxopentanoate + CO2 + NADH [RHEA:32271]
Step 4 of 4: branched-chain-amino-acid transaminase (EC 2.6.1.42). Genes: ilvE (Mlg_2699, Q0A548)
  L-leucine + 2-oxoglutarate = 4-methyl-2-oxopentanoate + L-glutamate [RHEA:18321]
  L-isoleucine + 2-oxoglutarate = (S)-3-methyl-2-oxopentanoate + L-glutamate [RHEA:24801]
  L-valine + 2-oxoglutarate = 3-methyl-2-oxobutanoate + L-glutamate [RHEA:24813]
